One subsystem of Gut microbiome atlas model msp_0998, a genome-scale metabolic model of unclassified Candidatus Gastranaerophilales (metagenomic species pangenome msp_0998): 11 reactions.
The model file names no subsystems; reactions are grouped by the subsystem or pathway that their identifiers have in BiGG, VMH, KEGG or MetaCyc, so a group may be only a fragment of its pathway.

- NADH + H+ + Dihydrofolate → NAD + Tetrahydrofolate in the cytosol. 5,6,7,8-Tetrahydrofolate:NAD+ oxidoreductase (EC 1.5.1.3), no gene assigned.
- 2 NAD + Tetrahydrofolate ⇌ 2 NADH + 2 H+ + Folate in the cytosol. 5,6,7,8-Tetrahydrofolate:NAD+ oxidoreductase (EC 1.5.1.3), no gene assigned.
- NADPH + H+ + Dihydrofolate → NADP + Tetrahydrofolate in the cytosol. 5,6,7,8-Tetrahydrofolate:NADP+ oxidoreductase (EC 1.5.1.3), no gene assigned.
- NADP + 5-10-Methylenetetrahydrofolate ⇌ NADPH + 5-10-Methenyltetrahydrofolate in the cytosol. 5,10-methylenetetrahydrofolate:NADP+ oxidoreductase (EC 1.5.1.5), no gene assigned.
- H2O + 5-10-Methenyltetrahydrofolate ⇌ H+ + 10-Formyltetrahydrofolate in the cytosol. 5,10-Methenyltetrahydrofolate 5-hydrolase(decyclizing) (EC 3.5.4.9, 6.3.4.3), no gene assigned.
- 10-Formyltetrahydrofolate + L-Methionyl-tRNA → H+ + Tetrahydrofolate + N-Formylmethionyl-tRNA in the cytosol. 10-Formyltetrahydrofolate:L-methionyl-tRNA N-formyltransferase (EC 2.1.2.9), no gene assigned.
- H2O + 5-10-Methenyltetrahydrofolate ⇌ H+ + 5-Formyltetrahydrofolate in the cytosol. S-Aminomethyldihydrolipoylprotein:(6S)-tetrahydrofolate (EC 2.1.2.10), no gene assigned.
- ATP + 5-Formyltetrahydrofolate → ADP + Phosphate + 5-10-Methenyltetrahydrofolate in the cytosol. 5-Formyltetrahydrofolate cyclo-ligase (ADP-forming) (EC 6.3.3.2), no gene assigned.
- H2O + 5-10-Methenyltetrahydrofolate + GAR → 2 H+ + Tetrahydrofolate + N-Formyl-GAR in the cytosol. rxn03005 (EC 2.1.2.2), no gene assigned.
- NADPH + H+ + 5-10-Methylenetetrahydrofolate → NADP + 5-Methyltetrahydrofolate in the cytosol. 5-methyltetrahydrofolate:NADP+ oxidoreductase (EC 1.5.1.20, 1.7.99.5), no gene assigned.
- NADH + H+ + 5-10-Methylenetetrahydrofolate → NAD + 5-Methyltetrahydrofolate in the cytosol. 5-methyltetrahydrofolate:NAD+ oxidoreductase (EC 1.5.1.20), no gene assigned.

Subsystem: One carbon pool by folate